Organism: Streptomyces fungicidicus. Proteins placed by automatic annotation (unreviewed entries).

Sub-pathway: XMP from IMP
Step 1 of 1: IMP dehydrogenase (EC 1.1.1.205). Genes: guaB (CNQ36_21495, A0A494UQU5)
  IMP + NAD(+) + H2O = XMP + NADH + H(+) [RHEA:11708]

Pathway: XMP biosynthesis via de novo pathway (purine metabolism) in Streptomyces fungicidicus.
